EMBL GEMs Corynebacterium xerosis NBRC 16721, a genome-scale metabolic model of Corynebacterium xerosis NBRC 16721: subsystems with one or two reactions
The model file names no subsystems; reactions are grouped by the subsystem or pathway that their identifiers have in BiGG, VMH, KEGG or MetaCyc, so a group may be only a fragment of its pathway.

Urea cycle and metabolism of amino groups
- 4-Aminobutanal + H2O + NADP+ → 4-Aminobutanoate + 2 H+ + NADPH in the cytosol. 4-Aminobutyraldehyde:NAD+ oxidoreductase (EC 1.2.1.3), encoded by exaC [WP_046650777_1].

Tyrosine metabolism
- H2O + NAD+ + 2-Hydroxy-5-carboxymethylmuconate-Semialdehyde → 2 H+ + NADH + 5-Carboxymethyl-2-hydroxymuconate in the cytosol. 4 carboxy 2 hydroxymuconate 6 semialdehyde dehydrogenase (EC 1.2.1.60), no gene assigned.
- 2-Hydroxyhepta-2-4-dienedioate ⇌ 2-Oxohept-3-ene-1,7-dioate in the cytosol. 2-hydroxyhepta-2,4-diene-1,7-dioate isomerase, encoded by CX1_RS09895 [WP_060925596_1] or CX1_RS11600 [WP_060925714_1].

Lipids
- Acetyl-CoA + Decanoyl CoA ⇌ 3-Oxododecanoyl-CoA + CoA in the cytosol. Acetyl CoA C acyltransferase  decanoyl CoA (EC 2.3.1.16), no gene assigned.
- NAD+ + Decanoyl CoA ⇌ Trans-Dec-2-enoyl-CoA + H+ + NADH in the cytosol. Acyl CoA dehydrogenase  decanoyl CoA (EC 1.1.1, 1.3.99.3), encoded by CX1_RS05575 [WP_046650179_1] or CX1_RS04785 [WP_046650288_1].

Aminosugars metabolism
- N-Acetyl-D-glucosamine 6-phosphate ⇌ N-Acetyl-D-glucosamine 1-phosphate in the cytosol. Phosphoacetylglucosamine mutase (EC 5.4.2.3), encoded by glmM [WP_060925268_1].

Carbohydrate Metabolism
- (S)-2-Acetolactate + H+ → CO2 + R Acetoin in the cytosol. Acetolactate decarboxylase (EC 4.1.1.5), encoded by WP_046651115.1.

Propanoate metabolism
- ATP + CoA + Propionate (n-C3:0) → AMP + Propanoyl-CoA + Diphosphate in the cytosol. Acetyl-CoA synthase (propionate) (EC 6.2.1.17), encoded by WP_060925467.1.

Butanoate metabolism
- NAD+ + R Acetoin → H+ + NADH + Diacetyl in the cytosol. Acetoin dehydrogenase (EC 1.1.1.303), encoded by CX1_RS06685 [WP_060925443_1].
- CO2 + H2O ⇌ H+ + Bicarbonate in the cytosol. HCO3 equilibration reaction (EC 4.2.1.1), encoded by WP_046651308.1 (can also be spontaneous).

Nucleotide Metabolism
- AMP + Inorganic triphosphate ⇌ ADP + Diphosphate in the cytosol. Adenylate kinase (Inorganic triphosphate) (EC 2.7.4.3), encoded by CX1_RS08660 [WP_046650840_1].
- ATP + Ammonium + UTP → ADP + CTP + 2 H+ + Phosphate in the cytosol. CTP synthase  NH3 (EC 6.3.4.2), encoded by pyrG [WP_060925621_1].

Thiamine metabolism
- 5-amino-1-(5-phospho-D-ribosyl)imidazole + 2 H+ → 4-Amino-5-hydroxymethyl-2-methylpyrimidine + Glycolaldehyde + Phosphate in the cytosol. 4 amino 5 hydroxymethyl 2 methylpyrimidine synthetase, encoded by thiC [WP_046650867_1].

IMP Biosynthesis
- 5-amino-1-(5-phospho-D-ribosyl)imidazole + CO2 ⇌ 5-amino-1-(5-phospho-D-ribosyl)imidazole-4-carboxylate + H+ in the cytosol. Phosphoribosylaminoimidazole carboxylase (EC 4.1.1.21), encoded by (purE [WP_046649910_1] and WP_046649955.1) or (WP_046649955.1 and CX1_RS03550 [WP_060925295_1]).

Ubiquinone Biosynthesis
- 2-Demethylmenaquinone 8 + S-Adenosyl-L-methionine + H+ → S-Adenosyl-L-homocysteine + Menaquinol 8 in the cytosol. S-adenosylmethione:2-demthylmenaquinone methyltransferase (menaquinone 8), encoded by CX1_RS08375 [WP_060925522_1].

Starch metabolism
- 199 H2O + Amylose (n=300 repeat units, alpha-1,4-glc) → 100 D-Glucose + 100 Maltose in the extracellular space. Amylose hydrolysis by alpha-1,4-amylase, encoded by CX1_RS05355 [WP_046651457_1].

Pyrimidine metabolism
- CTP + H+ + H2O → Ammonium + UTP in the cytosol. DCTP deaminase (EC 3.5.4.13), encoded by dcd [WP_046651041_1].

Purine metabolism
- ATP + Deoxyguanosine → ADP + DGMP + H+ in the cytosol. Deoxyguanosine kinase (EC 2.7.1.113, 2.7.1.145, 2.7.1.74), no gene assigned.
- ATP + IDP → ADP + ITP in the cytosol. Nucleoside diphosphate kinase  ATPIDP (EC 2.7.4.6), encoded by ndk [WP_046650491_1].

Folate biosynthesis
- Dihydroneopterin → Glycolaldehyde + 2 Amino 4 hydroxy 6 hydroxymethyl 7 8 dihydropteridine in the cytosol. Dihydroneopterin aldolase, no gene assigned.

UTP/CTP de novo Synthesis
- (S)-Dihydroorotate + Menaquinone 6 ⇌ Orotate + Menaquinol 6 in the cytosol. DHORD3 (EC 1.3.3.1), encoded by CX1_RS11830 [WP_046651499_1].

Riboflavin metabolism
- GTP + 3 H2O → Formate + 2 H+ + Diphosphate + 2 5 Diamino 6 hydroxy 4 5 phosphoribosylamino pyrimidine in the cytosol. GTP cyclohydrolase II, encoded by WP_046650929.1.
- H+ + H2O + 2 5 Diamino 6 hydroxy 4 5 phosphoribosylamino pyrimidine → 5-Amino-6-(5'-phosphoribosylamino)uracil + Ammonium in the cytosol. Diaminohydroxyphosphoribosylaminopyrimidine deaminase, encoded by ribD [WP_046650926_1].

Fatty acid synthesis
- Dodecanoyl-ACP (n-C12:0ACP) + 2 H+ + Malonyl-[acyl-carrier protein] + NADPH → Acyl carrier protein + CO2 + H2O + NADP+ + Cis-tetradec-7-enoyl-[acyl-carrier protein] (n-C14:1) in the cytosol. Fatty acid biosynthesis (n-C14:1), no gene assigned.
- 3 H+ + Malonyl-[acyl-carrier protein] + 2 NADPH + Octadecanoyl-ACP (n-C18:0ACP) → Acyl carrier protein + CO2 + H2O + 2 NADP+ + Eicosanoyl-ACP (n-C20:0) in the cytosol. Fatty acid biosynthesis (n-C20:0), no gene assigned.

Glycine, serine and threonine metabolism
- Glycine + H+ + Lipoylprotein → CO2 + S Aminomethyldihydrolipoylprotein in the cytosol. Glycine-cleavage complex (EC 1.4.4.2), encoded by gcvP [WP_082719333_1].

One carbon pool by folate
- 5,6,7,8-Tetrahydrofolate + S Aminomethyldihydrolipoylprotein → 5,10-Methylenetetrahydrofolate + Ammonium + Dihydrolipolprotein in the cytosol. Glycine cleavage complex (EC 2.1.2.10), encoded by gcvT [WP_046649962_1].

Glyoxylate Metabolism
- 2 Glyoxylate + H+ → 2-Hydroxy-3-oxopropanoate + CO2 in the cytosol. Glyoxalate carboligase (EC 4.1.1.47), no gene assigned.
- ATP + (R)-Glycerate → 3-Phospho-D-glycerate + ADP + H+ in the cytosol. Glycerate kinase (EC 2.7.1.31), encoded by CX1_RS00765 [WP_060925139_1].

Glyoxylate and dicarboxylate metabolism
- Glycolate + O2 → Glyoxylate + Hydrogen peroxide in the cytosol. Glycolate oxidase (EC 1.1.3.15), encoded by CX1_RS09720 [WP_046651033_1].
- Glyoxylate + H2O + NAD+ → 2 H+ + NADH + Oxalate in the cytosol. Glyoxylate oxidase, encoded by exaC [WP_046650777_1].

Glycogen Metabolism
- 1124 H2O + Glycogen (n=1500 repeat units) (glc alpha 1,4/6 glc) → 750 D-Glucose + 375 Maltose in the extracellular space. Glycogen hydrolysis by samylases, encoded by CX1_RS05355 [WP_046651457_1].

Calvin cycle/Pentose phosphate pathway
- (R)-S-Lactoylglutathione ⇌ Reduced glutathione + Methylglyoxal in the cytosol. Glyoxalase I; Ni-dependent (EC 4.4.1.5), no gene assigned.

Glutathione metabolism
- 2 Reduced glutathione + Hydrogen peroxide → Oxidized glutathione + 2 H2O in the cytosol. Glutathione peridoxase (EC 1.11.1.9), encoded by WP_082719158.1.
- Reduced glutathione + H2O → Cys-Gly + L-Glutamate in the cytosol. Glutathione hydralase (periplasmic) (EC 3.4.19, 3.4.19.13), no gene assigned.

Glycine, serine, alanine, and threonine metabolism
- L-Homoserine + NAD+ ⇌ L-Aspartate 4-semialdehyde + H+ + NADH in the cytosol. HSDx (EC 1.1.1.3), encoded by CX1_RS05210 [WP_046651176_1].

Citrate cycle (TCA cycle)
- Isocitrate + NAD+ ⇌ 2-Oxoglutarate + CO2 + NADH in the cytosol. Isocitrate dehydrogenase (NAD) (EC 1.1.1.41), encoded by CX1_RS07300 [WP_046651412_1].

Channel-type facilitator
- Potassium [cytosol] + H+ [extracellular space] → H+ [cytosol] + Potassium [extracellular space]. Potassium transport out via proton antiport, encoded by CX1_RS06355 [WP_046650550_1] or CX1_RS06350 [WP_046650551_1] or WP_052753218.1.

Respiratory chain
- D-Lactate + Menaquinone 6 → Pyruvate + Menaquinol 6 in the cytosol. LDH D1, no gene assigned.

Fructose and mannose metabolism
- GTP + H+ + D-Mannose 1-phosphate → GDP-D-mannose + Diphosphate in the cytosol. Mannose 1 phosphate guanylyltransferase (EC 2.7.7.13), encoded by manB [WP_046649418_1].

Inositol phosphate metabolism
- D-Glucose 6-phosphate → 1D-myo-Inositol 1-phosphate in the cytosol. Myo Inositol 1 phosphate synthase (EC 5.5.1.4), encoded by CX1_RS11645 [WP_046649618_1].

1 2 Propanediol Catabolism
- CoA + NAD+ + Propanal ⇌ H+ + NADH + Propanoyl-CoA in the cytosol. Methylmalonate-semialdehyde dehydrogenase (propanol) (EC 1.2.1.87), encoded by CX1_RS04535 [WP_060925330_1].

Inositol Metabolism
- CoA + Malonate semialdehyde + NAD+ → Acetyl-CoA + CO2 + NADH in the cytosol. Methylmalonate-semialdehyde dehydrogenase (malonic semialdehyde) (EC 1.2.1.27), encoded by CX1_RS04535 [WP_060925330_1].

Sugar Metabolism
- Maltoheptaose → Maltooligosyltrehalose in the cytosol. MOTS, encoded by treY [WP_060925214_1].
- H2O + Maltooligosyltrehalose → Maltopentaose + Trehalose in the cytosol. MOTH, encoded by treZ [WP_060925212_1].

Energy Metabolism
- FADH2 + 2 NAD+ + Ferredoxin (reduced form 4:2) ⇌ FAD + 2 NADH + Ferredoxin (oxidized form 4:2) in the cytosol. NAD:FAD oxidoreductase, no gene assigned.

Nicotinate and nicotinamide metabolism
- H+ + Nicotinate + 5-Phospho-alpha-D-ribose 1-diphosphate → Nicotinate D-ribonucleotide + Diphosphate in the cytosol. NAPRTase (EC 2.4.2.11), encoded by CX1_RS03930 [WP_046650346_1].

Other
- H+ + Ammonia ⇌ Ammonium in the cytosol. Ammomnium proton dissociation, spontaneous (no gene).

NAD Metabolism
- H2O + NMN → Phosphate + N Ribosylnicotinamide C11H15N2O5 in the cytosol. Nicotinamide ribonucleotide phosphohydrolase (EC 3.1.3.5), no gene assigned.

Biomass and maintenance functions
- ATP + H2O → ADP + H+ + Phosphate in the cytosol. Nucleoside-triphosphatase (ATP) (EC 3.6.4.9), encoded by rsgA [WP_046650005_1] or arc [WP_046651507_1] or dnaK [WP_060925448_1].
- ATP + H2O → ADP + H+ + Phosphate in the cytosol. ATP maintenance requirement (EC 3.6.1.15, 3.6.1.3, 3.6.1.5), spontaneous (no gene).

Nitrite metabolism
- Nitrate + Reduced thioredoxin → H2O + Nitrite + Oxidized thioredoxin in the cytosol. NTRARz, encoded by CX1_RS09065 [WP_046649829_1].

Photorespiration/Glyoxylate Degredation
- H+ + Oxalate → CO2 + Formate in the cytosol. Oxalate decarboxylase (EC 4.1.1.2), no gene assigned.

Gluconeogenesis
- H+ + Pyruvate + Lipoamide → CO2 + S-Acetyldihydrolipoamide in the cytosol. Pyruvate dehydrogenase (lipoamide) (EC 1.2.4.1), encoded by lpdA [WP_046651021_1].
- CoA + S-Acetyldihydrolipoamide ⇌ Acetyl-CoA + Dihydrolipoamide in the cytosol. Pyruvate dehydrogenase (dihydrolipoamide) reversible (EC 2.3.1.12), no gene assigned.

Respiration
- ATP + Diphosphate → ADP + Inorganic triphosphate in the cytosol. Polyphosphate kinase, encoded by CX1_RS10880 [WP_046651393_1].
- ATP + Phosphate → ADP + Diphosphate in the cytosol. Polyphosphate kinase, encoded by CX1_RS10880 [WP_046651393_1].

CoA Biosynthesis
- D-4'-Phosphopantothenate + ATP + L-Cysteine → N-((R)-4-Phosphopantothenoyl)-L-cysteine + AMP + H+ + Diphosphate in the cytosol. 4'-Phosphopantothenate:L-cysteine ligase (EC 6.3.2.5), encoded by coaBC [WP_046651384_1].

Raffinose Metabolism
- H2O + Raffinose → D-Fructose + Melibiose in the cytosol. Raffinose hydrolyzing enzyme (EC 3.2.1.26), encoded by WP_052753298.1.

Amino acids and related molecules
- H2O + S-Ribosyl-L-homocysteine → L-Homocysteine + D-Ribose in the cytosol. 5 deoxyribos 5 ylhomocysteinase (EC 4.4.1.21), no gene assigned.

Nucleotides
- ATP + H+ + Sulfate → Adenosine 5'-phosphosulfate + Diphosphate in the cytosol. Sulfate adenylyltransferase (EC 2.7.7.4), encoded by CX1_RS06565 [WP_046650420_1] and cysD [WP_060925434_1].

Cofactor Metabolism
- Isochorismate + Succinic semialdehyde → 2-Succinyl-6-hydroxy-2,4-cyclohexadiene-1-carboxylate + Pyruvate in the cytosol. SHCHCS, encoded by menD [WP_060925541_1].
- Fe2+ + Sirohydrochlorin 2 → 2 H+ + Siroheme in the cytosol. SHCHF2, encoded by cobA [WP_046650163_1].

Oxidoreduction of electron transfer metabolites
- H+ + NADPH + Succinyl-CoA ⇌ CoA + NADP+ + Succinic semialdehyde in the cytosol. Succinyl-coA reductase (NADPH) (EC 1.2.1.76), encoded by CX1_RS03395 [WP_082719128_1].

FUM transport
- Succinate [cytosol] + Fumarate [extracellular space] ⇌ Fumarate [cytosol] + Succinate [extracellular space]. Succinate:fumarate antiporter, encoded by CX1_RS10510 [WP_046651504_1].

SUC transport
- ATP [cytosol] + H2O [cytosol] + Sucrose [extracellular space] → ADP [cytosol] + H+ [cytosol] + Phosphate [cytosol] + Sucrose [cytosol]. Sucrose transport in via ABC transport, no gene assigned.

Cofactor and Prosthetic Group Metabolism
- Hydrogen peroxide + Reduced thioredoxin → 2 H2O + Oxidized thioredoxin in the cytosol. Hydrogen peroxide reductase (thioredoxin) (EC 1.11.1.16), encoded by WP_082719158.1 or (trxA [WP_046649643_1] and WP_046650468.1) or (WP_046650468.1 and trxA [WP_046650981_1]).

Nucleotide interconversion
- DUMP + Reduced FMN + 5,10-Methylenetetrahydrofolate → DTMP + FMN + 5,6,7,8-Tetrahydrofolate in the cytosol. TMDSf (EC 2.1.1.45), no gene assigned.

Tryptophan metabolism
- 2-Oxoglutarate + L-Tryptophan ⇌ L-Glutamate + Indolepyruvate in the cytosol. Tryptophan transaminase (EC 2.6.1.27), encoded by CX1_RS09960 [WP_060925603_1].